# Pinene, camphor and geraniol degradation - Rhodococcus sp. 008
KEGG pathway rhod00907
Organism: Rhodococcus sp. 008 (Prokaryotes > Bacteria > Actinomycetota > Rhodococcus)
The steps and any description are KEGG's general ones. This genome's genes are matched to them by orthology.
Class: Metabolism > Metabolism of terpenoids and polyketides

Reactions
  3-Hydroxy-3-(4-methylpent-3-en-1-yl)glutaryl-CoA => 7-Methyl-3-oxo-6-octenoyl-CoA. 3-Hydroxy-3-(4-methylpent-3-en-1-yl)glutaryl-CoA <=> 7-Methyl-3-oxo-6-octenoyl-CoA + Acetate (R08090, EC 4.1.3.4). Catalysed by hydroxymethylglutaryl-CoA lyase: AOT96_12835, AOT96_27485, AOT96_31805.
  7-Methyl-3-oxo-6-octenoyl-CoA => 5-Methylhex-4-enoyl-CoA. 7-Methyl-3-oxo-6-octenoyl-CoA + CoA <=> 5-Methylhex-4-enoyl-CoA + Acetyl-CoA (R08091, EC 2.3.1.16). Catalysed by acetyl-CoA acyltransferase: AOT96_05510, AOT96_05520, AOT96_06000, AOT96_07600, AOT96_08365, AOT96_10660, AOT96_11300, AOT96_14830, AOT96_15005, AOT96_17605, AOT96_24535, AOT96_30840, AOT96_33330, AOT96_33930, AOT96_33960.
  (2E)-5-Methylhexa-2,4-dienoyl-CoA => 3-Hydroxy-5-methylhex-4-enoyl-CoA. (2E)-5-Methylhexa-2,4-dienoyl-CoA + H2O <=> 3-Hydroxy-5-methylhex-4-enoyl-CoA (R08093, EC 4.2.1.17). Catalysed by enoyl-CoA hydratase: AOT96_22550, AOT96_30235; 3-hydroxyacyl-CoA dehydrogenase / enoyl-CoA hydratase / 3-hydroxybutyryl-CoA epimerase: AOT96_12625.
  3-Hydroxy-5-methylhex-4-enoyl-CoA => 5-Methyl-3-oxo-4-hexenoyl-CoA. 3-Hydroxy-5-methylhex-4-enoyl-CoA + NAD+ <=> 5-Methyl-3-oxo-4-hexenoyl-CoA + NADH + H+ (R08094, EC 1.1.1.35). Catalysed by 3-hydroxyacyl-CoA dehydrogenase / enoyl-CoA hydratase / 3-hydroxybutyryl-CoA epimerase: AOT96_12625.
  5-Methyl-3-oxo-4-hexenoyl-CoA => 3-Methylcrotonyl-CoA. 5-Methyl-3-oxo-4-hexenoyl-CoA + CoA <=> 3-Methylcrotonyl-CoA + Acetyl-CoA (R08095, EC 2.3.1.16). Catalysed by acetyl-CoA acyltransferase: AOT96_05510, AOT96_05520, AOT96_06000, AOT96_07600, AOT96_08365, AOT96_10660, AOT96_11300, AOT96_14830, AOT96_15005, AOT96_17605, AOT96_24535, AOT96_30840, AOT96_33330, AOT96_33930, AOT96_33960.
  cis-2-Methyl-5-isopropylhexa-2,5-dienoyl-CoA => 3-Hydroxy-2,6-dimethyl-5-methylene-heptanoyl-CoA. cis-2-Methyl-5-isopropylhexa-2,5-dienoyl-CoA + H2O <=> 3-Hydroxy-2,6-dimethyl-5-methylene-heptanoyl-CoA (R06411, EC 4.2.1.17). Catalysed by enoyl-CoA hydratase: AOT96_22550, AOT96_30235; 3-hydroxyacyl-CoA dehydrogenase / enoyl-CoA hydratase / 3-hydroxybutyryl-CoA epimerase: AOT96_12625.
  trans-2-Methyl-5-isopropylhexa-2,5-dienoyl-CoA => 3-Hydroxy-2,6-dimethyl-5-methylene-heptanoyl-CoA. trans-2-Methyl-5-isopropylhexa-2,5-dienoyl-CoA + H2O <=> 3-Hydroxy-2,6-dimethyl-5-methylene-heptanoyl-CoA (R06412, EC 4.2.1.17). Catalysed by enoyl-CoA hydratase: AOT96_22550, AOT96_30235; 3-hydroxyacyl-CoA dehydrogenase / enoyl-CoA hydratase / 3-hydroxybutyryl-CoA epimerase: AOT96_12625.
  Links (R)-(+)-Citronellal and Citronellate. (R)-(+)-Citronellal + NAD+ + H2O <=> Citronellate + NADH + H+ (R08087, EC 1.2.1.-). Catalysed by citronellol/citronellal dehydrogenase: AOT96_06735.
  Citronellyl-CoA => Geranoyl-CoA. Citronellyl-CoA + Acceptor <=> Geranoyl-CoA + Reduced acceptor (R08089, EC 1.3.99.-). Catalysed by citronellyl-CoA dehydrogenase: AOT96_32185.
  Links (S)-(-)-Citronellal and Citronellate. (S)-(-)-Citronellal + NAD+ + H2O <=> Citronellate + NADH + H+ (R08096, EC 1.2.1.-). Catalysed by citronellol/citronellal dehydrogenase: AOT96_06735.
  Bornane-2,6-dione => [(1S)-4-Hydroxy-2,2,3-trimethylcyclopent-3-enyl]acetate. Bornane-2,6-dione + H2O <=> [(1S)-4-Hydroxy-2,2,3-trimethylcyclopent-3-enyl]acetate (R10051, EC 3.7.1.18). Catalysed by 6-oxocamphor hydrolase: AOT96_31990.
  Links beta-Citronellol and (R)-(+)-Citronellal. beta-Citronellol + NAD+ <=> (R)-(+)-Citronellal + NADH + H+ (R10125, EC 1.1.1.-). Catalysed by citronellol/citronellal dehydrogenase: AOT96_06735.
  Links (-)-Citronellol and (S)-(-)-Citronellal. (-)-Citronellol + NAD+ <=> (S)-(-)-Citronellal + NADH + H+ (R10126, EC 1.1.1.-). Catalysed by citronellol/citronellal dehydrogenase: AOT96_06735.
